Clusters of the STRING functional association network
Organism: Halobacterium salinarum NRC-1
Each line gives the genes, then the name.

VNG_RS00470, VNG_RS00480, VNG_RS00485, VNG_RS14155, VNG_RS14540, VNG_RS00495, VNG_RS00505, VNG_RS00770, VNG_RS00775, VNG_RS00780, VNG_0535C, VNG_RS02100, VNG_RS02105, imp, VNG_RS02585, VNG_RS02590, VNG_RS02600, VNG_RS02605, gch31, VNG_RS03965, gth8, pgsA1, gch32, adh6, VNG_RS03995, VNG_RS04000, VNG_RS04005, VNG_RS06855, VNG_RS09050, VNG_RS09055, VNG_RS09060, VNG_RS09165, VNG_RS09170 -> Mostly uncharacterized, incl. Hydrolase activity, acting on carbon-nitrogen (but not peptide) bonds, and Saro_0823-like superfamily
VNG_RS00770, VNG_RS00775, VNG_RS00780, VNG_0535C, VNG_RS02100, VNG_RS02105, imp, VNG_RS02585, VNG_RS02590, VNG_RS02600, VNG_RS02605, gch31, VNG_RS03965, gth8, pgsA1, gch32, adh6, VNG_RS03995, VNG_RS04000, VNG_RS04005, VNG_RS09050, VNG_RS09055, VNG_RS09060, VNG_RS09165, VNG_RS09170 -> Mostly uncharacterized, incl. Nucleotide cyclase, and Zinc-binding dehydrogenase
gch31, VNG_RS03965, gth8, pgsA1, gch32, adh6, VNG_RS03995, VNG_RS04000, VNG_RS04005, VNG_RS09165, VNG_RS09170 -> Mixed, incl. Nucleotide cyclase, and Zinc-binding dehydrogenase
pgsA1, adh6, VNG_RS03995, VNG_RS04000, VNG_RS04005 -> Mixed, incl. Zinc-binding dehydrogenase, and CDP-alcohol phosphatidyltransferase
VNG_RS00770, VNG_RS00775, VNG_RS00780, VNG_RS09050, VNG_RS09055, VNG_RS09060 -> Mixed, incl. dGTPase activity, and MFS transporter superfamily
VNG_RS00470, VNG_RS00480, VNG_RS00485, VNG_RS14155, VNG_RS14540 -> Mixed, incl. Coiled coil
rio2, ncsA, truD, nac-2, pimT2, cna, nop10, trm5, hsp3, nop56/58, fib, gar1, elp3, rps8e, sus, VNG_RS07730, truA, dim2, rio1, VNG_2242C, ftsJ, VNG_RS09670, gbp4 -> RNA modification, and Preribosome
VNG_RS13205, VNG_RS00880, VNG_RS13930, VNG_RS01555, epf2, VNG_RS14170, VNG_RS01570, VNG_RS02875, VNG_RS03320, VNG_RS03325, VNG_RS03330, VNG_RS03335, VNG_RS05845, hel, VNG_RS05855, VNG_RS06770, VNG_2166C, ydaJ -> Mixed, incl. Metallo-beta-lactamase, and Lagging strand elongation
VNG_RS13205, VNG_RS02875, VNG_RS03320, VNG_RS03325, VNG_RS03330, VNG_RS03335, VNG_RS05845, hel, VNG_RS05855, VNG_RS06770, VNG_2166C -> Mostly uncharacterized, incl. tRNA 3-trailer cleavage, and Lagging strand elongation
VNG_RS13205, VNG_RS05845, hel, VNG_RS05855, VNG_RS06770 -> Mixed, incl. tRNA 3-trailer cleavage, and Lagging strand elongation
rio2, truD, cna, nop10, hsp3, nop56/58, fib, gar1, rps8e, sus, VNG_RS07730, truA, dim2, rio1, ftsJ, VNG_RS09670, gbp4 -> rRNA processing, and Pseudouridine synthesis
VNG_RS00880, VNG_RS13930, VNG_RS01555, epf2, VNG_RS14170, VNG_RS01570, ydaJ -> Mixed, incl. Beta-Casp domain, and Acetyltransferase (GNAT) family
rio2, cna, hsp3, nop56/58, fib, rps8e, VNG_RS07730, dim2, rio1, ftsJ, VNG_RS09670, gbp4 -> Mixed, incl. Maturation of SSU-rRNA, and Box C/D RNP complex
cna, nop56/58, fib, rps8e, ftsJ, VNG_RS09670, gbp4 -> Mixed, incl. Box C/D RNP complex, and Ribosomal large subunit binding
gsp, VNG_RS13995, yyaI, VNG_RS14460, VNG_2028H -> Mixed, incl. O-acyltransferase activity, and Aldo/keto reductase family
hcpC, aad, VNG_RS06320, hcpA, VNG_RS06355 -> Blue (type 1) copper domain, and Aldo/keto reductase family
VNG_RS07080, VNG_RS07095, VNG_1832H, VNG_RS07100, VNG_RS09255, VNG_RS10155, secG -> Mixed, incl. Cell wall, and Translocation
VNG_RS00050, VNG_RS00095, VNG_RS00100, VNG_RS00105, tnpA, VNG_RS00170, VNG_RS14160, hsp20D, VNG_RS01135, VNG_RS01145, VNG_0287H, VNG_RS04085, VNG_RS04090, VNG_RS06235, VNG_RS06240, tatD, VNG_RS06250, VNG_1613H, VNG_2164C, VNG_2456C, VNG_RS09605, VNG_RS09615, VNG_RS10400 -> Mixed, incl. Transposition, and Divalent cation transporter
VNG_RS00050, VNG_RS00095, VNG_RS00100, VNG_RS00105, tnpA, VNG_RS00170, VNG_RS14160, hsp20D, VNG_RS01135, VNG_RS01145, VNG_0287H, VNG_RS04085, VNG_RS04090, VNG_2456C, VNG_RS09605, VNG_RS09615, VNG_RS10400 -> Mixed, incl. Transposition, and Divalent cation transporter
VNG_RS00050, VNG_RS00095, VNG_RS00100, VNG_RS00105, tnpA, VNG_RS00170, VNG_RS14160, hsp20D, VNG_RS01135, VNG_RS01145, VNG_0287H, VNG_RS10400 -> Transposition, and Radical SAM, alpha/beta horseshoe
VNG_RS00050, tnpA, VNG_RS00170, VNG_RS10400 -> Transposase IS605, OrfB, C-terminal, and Transposase IS200 like
VNG_RS14160, hsp20D, VNG_RS01135, tnpA, VNG_RS01145, VNG_0287H -> Mixed, incl. Radical SAM, alpha/beta horseshoe, and Transposase IS200 like
VNG_RS04085, VNG_RS04090, VNG_2456C, VNG_RS09605, VNG_RS09615 -> Divalent cation transporter, and TRAM domain
VNG_RS06235, VNG_RS06240, tatD, VNG_RS06250, VNG_1613H -> Mixed, incl. NYN domain, and Mitochondrial biogenesis AIM24
celM, VNG_RS09855, VNG_RS09860, VNG_RS09865, VNG_RS09870 -> Universal stress protein A family, and DHH phosphoesterase superfamily
VNG_0015H, VNG_RS00060, VNG_RS00065, VNG_RS00070, VNG_0019H, trp4, VNG_RS04280, VNG_RS04670, VNG_1196H, bcp, VNG_RS04690, VNG_RS04955, VNG_RS06675, trm1, VNG_RS08090, VNG_RS08095, VNG_RS08475, VNG_RS09405, dip1, oapC, VNG_RS09420, VNG_RS09445, VNG_RS09450, VNG_RS10025, VNG_RS10035, VNG_RS10280 -> Mostly uncharacterized, incl. Winged helix DNA-binding domain superfamily, and NifU-like domain
VNG_RS00060, trp4, VNG_RS04280, VNG_RS04955, VNG_RS06675, trm1, VNG_RS08090, VNG_RS08095, VNG_RS08475, VNG_RS09405, dip1, oapC, VNG_RS09420, VNG_RS09445, VNG_RS09450, VNG_RS10025, VNG_RS10280 -> Mostly uncharacterized, incl. HTH domain, and NifU-like domain
VNG_RS00060, trp4, VNG_RS04280, VNG_RS04955, VNG_RS06675, VNG_RS08475, VNG_RS09445, VNG_RS09450, VNG_RS10025, VNG_RS10280 -> Mixed, incl. HTH domain, and NifU-like domain
VNG_RS00060, trp4, VNG_RS04280, VNG_RS10025, VNG_RS10280 -> Mixed, incl. HTH domain, and NifU-like domain
rio2, hsp3, VNG_RS07730, dim2, rio1 -> RIO kinase, and Maturation of SSU-rRNA
VNG_0015H, VNG_RS00065, VNG_RS00070, VNG_0019H, VNG_RS04670, VNG_1196H, bcp, VNG_RS04690 -> Mixed, incl. Peroxidase activity, and Ribonuclease H-like superfamily
VNG_RS00150, VNG_RS00155, rmeM, rmeS, rmeR, VNG_RS00430, VNG_RS01435, zim, VNG_RS06165, VNG_RS06170, VNG_RS07650, VNG_RS07655, VNG_RS07660, VNG_RS13370, VNG_RS13375, VNG_RS08340, VNG_RS08345, VNG_RS08870, VNG_RS08875 -> Mixed, incl. DNA modification, and Histone-fold
VNG_RS00150, VNG_RS00155, rmeM, rmeS, rmeR, VNG_RS00430, zim, VNG_RS06165, VNG_RS07650, VNG_RS07655, VNG_RS07660, VNG_RS13370, VNG_RS13375 -> Mixed, incl. DNA modification, and Flagellin/pilin, N-terminal
rmeM, rmeS, rmeR, VNG_RS00430, zim, VNG_RS06165 -> DNA modification
VNG_RS07650, VNG_RS07655, VNG_RS07660, VNG_RS13370, VNG_RS13375 -> Mixed, incl. Flagellin/pilin, N-terminal, and Immunoglobulin-like fold
VNG_RS02905, VNG_RS02910, VNG_RS14230, VNG_RS06490, VNG_RS06985, VNG_RS06990, hsp1, VNG_RS07000, VNG_RS07010, VNG_RS07015, VNG_RS07020, VNG_RS07290, VNG_RS07385, VNG_1904H, VNG_RS07390, fxsA, VNG_RS07405, VNG_RS09970, yqeC -> Mostly uncharacterized, incl. Extracellular region, and DnaJ domain
VNG_RS02905, VNG_RS02910, VNG_RS14230, VNG_RS06490, VNG_RS07290, VNG_RS07385, VNG_1904H, VNG_RS07390, fxsA, VNG_RS07405, VNG_RS09970, yqeC -> Mixed, incl. Extracellular region, and DnaJ domain
VNG_RS07290, VNG_RS07385, VNG_1904H, VNG_RS07390, fxsA, VNG_RS07405 -> Mixed, incl. Thioredoxin-like, and Amidohydrolase family
VNG_RS02905, VNG_RS02910, VNG_RS14230, VNG_RS06490, VNG_RS09970, yqeC -> Mixed, incl. DnaJ domain, and Kynurenine metabolic process
truD, nop10, gar1, sus, truA -> Pseudouridine synthesis
